Organism: Triticum turgidum
Source: MapMan bin assignment (PLAZA 5.0)

Genes assigned to this bin (1):
- TRITD1Bv1G201700

MapMan bin: Multi-process regulation > Programmed Cell Death (PCD) system > PCD regulatory factor (PDCD5)
Identifier: 27.2.8
Parent bin: Multi-process regulation > Programmed Cell Death (PCD) system
